L-threonine biosynthesis in Waddlia chondrophila WSU 86-1044

Class: Amino-acid biosynthesis. Proteins placed by automatic annotation (unreviewed entries).

Sub-pathway: L-threonine from L-aspartate
Step 1 of 5: aspartate kinase (EC 2.7.2.4). Genes: lysC (wcw_0862, D6YVR7)
  L-aspartate + ATP = 4-phospho-L-aspartate + ADP [RHEA:23776]

Not placed at a step:
Other members. Genes: asd (wcw_0973, D6YW22)
